MapMan bin: RNA processing > RNA modification > tRNA maturation > tRNA methylation > tRNA uridine-methyltransferase (TRM2)
Species: Cucumis sativus
Database: MapMan bin assignment (MapMan store resource 536)
Identifier: 16.2.4.12.7
Parent bin: RNA processing > RNA modification > tRNA maturation > tRNA methylation

Genes assigned to this bin (2):
- csav3_6g013880
- csav3_7g034980
